S-adenosylmethioninamine biosynthesis in Salibacterium salarium

Class: Amine and polyamine biosynthesis. Proteins placed by automatic annotation (unreviewed entries).

Sub-pathway: S-adenosylmethioninamine from S-adenosyl-L-methionine
Step 1 of 1: adenosylmethionine decarboxylase (EC 4.1.1.50). Genes: speD (D7Z54_08405, A0A3R9P8G9), speD (D7Z54_10320, A0A428N500)
  S-adenosyl-L-methionine + H(+) = S-adenosyl 3-(methylsulfanyl)propylamine + CO2 [RHEA:15981]
